Glycosylphosphatidylinositol-anchor biosynthesis in Streptomyces angustmyceticus

Class: Glycolipid biosynthesis. Proteins placed by automatic annotation (unreviewed entries).

Other members. Genes: San01_55750 (A0A5J4LG02)
